Organism: Rattus norvegicus (translated from human by orthology)
Evidence: text mining, prediction, high-throughput screens or automatic expansion of pathway diagrams; not curated as such by hand

Text-mined or predicted regulation:
- Mef2c induces transcription of [this gene product] [ExTRI; PMID 15951802]
- Myod1 induces transcription of [this gene product] [ExTRI; PMID 15951802]
- Pax7 induces transcription of [this gene product] [ExTRI; PMID 20819939]
- Transcription factors without a cited paper, each regulates transcription of [this gene product]: Ets1, Hnf4a, Tfap2c, Zfp263 [PAZAR, DoRothEA confidence D]; Fos [HOCOMOCO, PAZAR, DoRothEA confidence C]

Target: Fsd1
Identifier: A0A9K3Y875